Na+-translocating NADH dehydrogenase in Arenibacter algicola SMS7

Genome GCF_002234495.1 (Bacteroidota); 6 of 7 orthologous groups present.

- NqrA, Na+-transporting NADH:ubiquinone oxidoreductase, subunit NqrA (COG1726; EC 7.2.1.1): AREALGSMS7_RS00680 (WP_093976867.1, 450 aa)
  a ubiquinone + n Na(+)(in) + NADH + H(+) = a ubiquinol + n Na(+)(out) + NAD(+)
- NqrB, Na+-transporting NADH:ubiquinone oxidoreductase, subunit NqrB (COG1805; EC 7.2.1.1): AREALGSMS7_RS00675 (WP_093976866.1, 422 aa)
  a ubiquinone + n Na(+)(in) + NADH + H(+) = a ubiquinol + n Na(+)(out) + NAD(+)
- NqrC, Na+-transporting NADH:ubiquinone oxidoreductase, subunit NqrC (COG2869; EC 7.2.1.1): AREALGSMS7_RS00670 (WP_093976865.1, 250 aa), AREALGSMS7_RS22320 (WP_157730960.1, 227 aa)
  a ubiquinone + n Na(+)(in) + NADH + H(+) = a ubiquinol + n Na(+)(out) + NAD(+)
- NqrD, Na+-transporting NADH:ubiquinone oxidoreductase, subunit NqrD (COG1347; EC 7.2.1.1): AREALGSMS7_RS00665 (WP_031444941.1, 215 aa)
  a ubiquinone + n Na(+)(in) + NADH + H(+) = a ubiquinol + n Na(+)(out) + NAD(+)
- NqrE, Na+-transporting NADH:ubiquinone oxidoreductase, subunit NqrE (COG2209; EC 7.2.1.1): AREALGSMS7_RS00660 (WP_031444940.1, 245 aa)
  a ubiquinone + n Na(+)(in) + NADH + H(+) = a ubiquinol + n Na(+)(out) + NAD(+)
- NqrF, Na+-transporting NADH:ubiquinone oxidoreductase, subunit NqrF (COG2871; EC 7.2.1.1): AREALGSMS7_RS00655 (WP_031444939.1, 435 aa)
  a ubiquinone + n Na(+)(in) + NADH + H(+) = a ubiquinol + n Na(+)(out) + NAD(+)
Not found in this genome: NqrM (COG2991)
